EMBL GEMs Corynebacterium auriscanis CIP 106629: Glycine and Serine Metabolism
Organism: Corynebacterium auriscanis CIP 106629
10 reactions and 8 genes.
The model file names no subsystems; reactions are grouped by the subsystem or pathway that their identifiers have in BiGG, VMH, KEGG or MetaCyc, so a group may be only a fragment of its pathway.

1. Alanine glyoxylate aminotransferase  irreversible (AGTi), EC 2.6.1.44
   L-Alanine + Glyoxylate <-> Glycine + Pyruvate  (cytosol)

2. Glycine hydroxymethyltransferase, reversible (GHMT2r), EC 2.1.2.1
   L-Serine + 5,6,7,8-Tetrahydrofolate <-> Glycine + H2O + 5,10-Methylenetetrahydrofolate  (cytosol)
   Genes: glyA [WP_052095219_1]

3. D-serine dehydrogenase (DSERDHr)
   NADP+ + D-Serine <-> 2-Aminomalonate semialdehyde + H+ + NADPH  (cytosol)
   Genes: cmrA [WP_035115534_1] or CAURIC_RS00605 [WP_052095079_1]

4. L-serine dehydrogenase (LSERDHr), EC 1.1.1.276
   NADP+ + L-Serine <-> 2-Aminomalonate semialdehyde + H+ + NADPH  (cytosol)
   Genes: cmrA [WP_035115534_1] or CAURIC_RS00605 [WP_052095079_1]

5. Glycerate kinase (GLYCK2), EC 2.7.1.31
   ATP + (R)-Glycerate -> D-Glycerate 2-phosphate + ADP + H+  (cytosol)

6. Phosphoglycerate dehydrogenase (PGCD), EC 1.1.1.95
   3-Phospho-D-glycerate + NAD+ -> 3-Phosphohydroxypyruvate + H+ + NADH  (cytosol)

7. Phosphoserine transaminase (PSERT), EC 2.6.1.52
   3-Phosphohydroxypyruvate + L-Glutamate -> 2-Oxoglutarate + O-Phospho-L-serine  (cytosol)
   Genes: serC [WP_035113225_1]

8. Phosphoserine phosphatase (L-serine) (PSP_L), EC 3.1.3.3
   H2O + O-Phospho-L-serine -> Phosphate + L-Serine  (cytosol)
   Genes: CAURIC_RS05145 [WP_035113175_1] or WP_084588119.1 or WP_084588239.1

9. L-serine deaminase (SERD_L), EC 4.3.1.19
   L-Serine -> Ammonium + Pyruvate  (cytosol)
   Genes: ilvA [WP_035115284_1]

10. D-serine deaminase (SERD_D), EC 4.3.1.18
   D-Serine -> Ammonium + Pyruvate  (cytosol)